Organism: Mus musculus (translated from human by orthology)

Regulation collected from pathway and interaction resources:
1. Pak1 activates [this gene product] [InnateDB, PhosphoSite, REACH, RLIMS-P, SIGNOR, Sparser, Wang, iPTMnet; PMID 17491012, 24066765]
2. Egfr (Epidermal growth factor receptor) acts on [this gene product] [CancerCellMap, HPRD, PhosphoPoint; PMID 1651322]
3. Prkci (Protein kinase C iota type) acts on [this gene product] [PhosphoSite; PMID 26977885]
4. Ar (Androgen receptor) regulates transcription of [this gene product] [DoRothEA-reviews, DoRothEA confidence A; PMID 17721441]
5. Foxa1 (Hepatocyte nuclear factor 3-alpha) represses transcription of [this gene product] [ARACNe-GTEx, ENCODE-proximal, NTNU.Curated, PAZAR, DoRothEA confidence D; PMID 23266329]
6. Nfkb1 (Nuclear factor NF-kappa-B p105 subunit) induces transcription of [this gene product] [ExTRI, RegNetwork, TFactS, TRED, TRRUST, DoRothEA confidence A; PMID 12746898]
7. Rela (Transcription factor p65) induces transcription of [this gene product] [ExTRI, HOCOMOCO, JASPAR, RegNetwork, TFactS, TRED, TRRUST, DoRothEA confidence A; PMID 12746898]
8. Phosphorylation at Ser207 by Pak1 [PhosphoSite, REACH, RLIMS-P, SIGNOR, Sparser; PMID 17491012, 24066765]
9. Phosphorylation at Ser227 by Pak1 [SIGNOR; PMID 17491012]
10. Binding partners, no direction known: Med23 [BioGRID, HINT, HPRD; PMID 12708845, 15025473, 23464919, 12242338]; Myc [CancerCellMap, HPRD; PMID 1651323]; Nfkb1 [BioGRID, HPRD; PMID 11036073]

Target: Elf3
Identifier: Q3UPW2
Protein name: ETS-related transcription factor Elf-3